A KEGG organism pathway
Organism: Lagopus muta (rock ptarmigan) (Eukaryotes > Animals > Birds > Galliformes)
The steps and any description are KEGG's general ones. This genome's genes are matched to them by orthology.

## Reactions
* Phenylpyruvate <=> L-Phenylalanine. L-Phenylalanine + 2-Oxoglutarate <=> Phenylpyruvate + L-Glutamate (R00694, EC 2.6.1.1, 2.6.1.5). Catalysed by tyrosine aminotransferase: TAT (125699420); aspartate aminotransferase, cytoplasmic: GOT1 (125693645); aspartate aminotransferase, mitochondrial: GOT2 (125699365).
* 3-(4-Hydroxyphenyl)pyruvate <=> L-Tyrosine. L-Tyrosine + 2-Oxoglutarate <=> 3-(4-Hydroxyphenyl)pyruvate + L-Glutamate (R00734, EC 2.6.1.1, 2.6.1.5). Catalysed by tyrosine aminotransferase: TAT; aspartate aminotransferase, cytoplasmic: GOT1; aspartate aminotransferase, mitochondrial: GOT2.
* L-Phenylalanine => Phenylpyruvate. L-Phenylalanine + H2O + Oxygen <=> Phenylpyruvate + Ammonia + Hydrogen peroxide (R00689, EC 1.4.3.2). Catalysed by L-amino-acid oxidase: IL4I1 (125686219).
* L-Phenylalanine => L-Tyrosine. Tetrahydrobiopterin + L-Phenylalanine + Oxygen <=> Dihydrobiopterin + L-Tyrosine + H2O (R01795, EC 1.14.16.1). Catalysed by phenylalanine-4-hydroxylase: PAH (125700234).
* L-Tyrosine => 3-(4-Hydroxyphenyl)pyruvate. L-Tyrosine + H2O + Oxygen <=> 3-(4-Hydroxyphenyl)pyruvate + Ammonia + Hydrogen peroxide (R00729, EC 1.4.3.2). Catalysed by L-amino-acid oxidase: IL4I1.

This pathway is Phenylalanine, tyrosine and tryptophan biosynthesis - Lagopus muta (rock ptarmigan).
KEGG pathway lmut00400
Class: Metabolism > Amino acid metabolism
